Organism: Jaapia argillacea MUCL 33604. Proteins placed by automatic annotation (unreviewed entries).

Member: deoxyhypusine monooxygenase (EC 1.14.99.29). Genes: LIA1 (JAAARDRAFT_30394, A0A067QG74)
  [eIF5A protein]-deoxyhypusine + AH2 + O2 = [eIF5A protein]-hypusine + A + H2O [RHEA:14101]

Pathway: eIF5A hypusination (protein modification) in Jaapia argillacea MUCL 33604.
